Phytohormone action > signalling peptides
Cucumis sativus L., MapMan bin assignment (PLAZA 5.0)

Identifier: 11.10
Parent bin: Phytohormone action
Child terms with annotated genes: Phytohormone action > signalling peptides > NCRP (non-cysteine-rich-peptide) category (96); Phytohormone action > signalling peptides > CRP (cysteine-rich-peptide) category (71)

Phytohormone action > signalling peptides > NCRP (non-cysteine-rich-peptide) category (96):
CsaV3_1G001300 CsaV3_1G006300 CsaV3_1G008640 CsaV3_1G008710 CsaV3_1G009840 CsaV3_1G009960 CsaV3_1G012600 CsaV3_1G015250 CsaV3_1G028420 CsaV3_1G030850 CsaV3_1G032100 CsaV3_1G034120 CsaV3_1G034140 CsaV3_1G034210 CsaV3_1G034230 CsaV3_1G034460 CsaV3_2G002450 CsaV3_2G002580 CsaV3_2G002610 CsaV3_2G011430 CsaV3_2G012040 CsaV3_2G015000 CsaV3_2G016780 CsaV3_2G017770 CsaV3_2G017800
CsaV3_2G025970 CsaV3_2G026390 CsaV3_2G030560 CsaV3_2G031780 CsaV3_2G031980 CsaV3_2G033250 CsaV3_2G035500 CsaV3_2G036110 CsaV3_3G001210 CsaV3_3G002810 CsaV3_3G007020 CsaV3_3G011300 CsaV3_3G016940 CsaV3_3G019520 CsaV3_3G029850 CsaV3_3G036860 CsaV3_3G048320 CsaV3_3G048330 CsaV3_4G000100 CsaV3_4G002160 CsaV3_4G002680 CsaV3_4G002840 CsaV3_4G003150 CsaV3_4G004030 CsaV3_4G009950
CsaV3_4G033240 CsaV3_4G033250 CsaV3_4G034130 CsaV3_4G034770 CsaV3_4G034910 CsaV3_5G003050 CsaV3_5G012830 CsaV3_5G017460 CsaV3_5G017480 CsaV3_5G026780 CsaV3_5G028390 CsaV3_5G028910 CsaV3_5G029110 CsaV3_5G033190 CsaV3_5G033480 CsaV3_5G033860 CsaV3_5G033990 CsaV3_5G034340 CsaV3_5G037710 CsaV3_6G002250 CsaV3_6G004690 CsaV3_6G004940 CsaV3_6G018750 CsaV3_6G035890 CsaV3_6G036050
CsaV3_6G036630 CsaV3_6G037620 CsaV3_6G039840 CsaV3_6G041820 CsaV3_6G043140 CsaV3_6G043150 CsaV3_6G043170 CsaV3_6G043590 CsaV3_6G043600 CsaV3_6G044290 CsaV3_6G048340 CsaV3_6G050430 CsaV3_6G050690 CsaV3_6G050700 CsaV3_7G003120 CsaV3_7G007500 CsaV3_7G021540 CsaV3_7G024800 CsaV3_7G024830 CsaV3_7G025870 CsaV3_7G033880

Phytohormone action > signalling peptides > CRP (cysteine-rich-peptide) category (71):
- CsaV3_3G015740
- CsaV3_6G044450
- CsaV3_4G010220
- CsaV3_6G043760
- CsaV3_6G052410
- CsaV3_1G010310
- CsaV3_5G029710
- CsaV3_6G002570
- CsaV3_6G045330
- CsaV3_3G004660
- CsaV3_7G026610
- CsaV3_5G014240
- CsaV3_3G012930
- CsaV3_7G004400
- CsaV3_3G010700
- CsaV3_6G015660
- CsaV3_6G017190
- CsaV3_5G038610
- CsaV3_3G044450
- CsaV3_2G035490
- CsaV3_3G023270
- CsaV3_5G038600
- CsaV3_4G000520
- CsaV3_4G010210
- CsaV3_1G008270
- CsaV3_UNG233300
- CsaV3_7G032450
- CsaV3_3G045860
- CsaV3_2G029490
- CsaV3_6G017390
- CsaV3_6G005210
- CsaV3_4G027260
- CsaV3_4G010200
- CsaV3_3G043680
- CsaV3_4G036080
- CsaV3_2G017290
- CsaV3_2G013040
- CsaV3_5G015270
- CsaV3_6G041870
- CsaV3_4G000650
- CsaV3_1G030270
- CsaV3_4G001570
- CsaV3_1G002570
- CsaV3_2G026300
- CsaV3_1G036650
- CsaV3_1G013940
- CsaV3_7G021300
- CsaV3_1G042460
- CsaV3_1G045440
- CsaV3_3G041480
- CsaV3_4G001720
- CsaV3_6G022040
- CsaV3_7G033020
- CsaV3_3G042060
- CsaV3_3G017400
- CsaV3_2G013420
- CsaV3_7G004320
- CsaV3_5G015230
- CsaV3_5G015240
- CsaV3_7G007840
- CsaV3_6G043640
- CsaV3_5G006540
- CsaV3_4G010240
- CsaV3_2G003980
- CsaV3_2G006630
- CsaV3_7G021310
- CsaV3_1G010450
- CsaV3_3G042990
- CsaV3_1G010320
- CsaV3_2G030600
- CsaV3_2G035480
